Organism: Gulosibacter molinativorax ON4, genome GCF_003010915.2 (Actinomycetota); 2 of 11 orthologous groups of one pathway present.

- ThiD, Hydroxymethylpyrimidine/phosphomethylpyrimidine kinase (COG0351; EC 2.7.1.49;EC 2.7.4.7): GMOLON4_RS11410 (WP_026936825.1, 265 aa)
- ThiL, Thiamine monophosphate kinase (COG0611; EC 2.7.4.16): GMOLON4_RS08640 (WP_026936749.1, 349 aa)
Not found in this genome: ThiC (COG0422), ThiS (COG2104), ThiE (COG0352), ThiI (COG0301), ThiG (COG2022), ThiH (COG1060), ThiM (COG2145), ThiN (COG1564), ThiR (COG1992)

Pathway or system: Thiamine biosynthesis.
